Agmatine biosynthesis in Pectobacterium parmentieri

Class: Amine and polyamine biosynthesis. Proteins placed by automatic annotation (unreviewed entries).

Sub-pathway: agmatine from L-arginine
Step 1 of 1: arginine decarboxylase (EC 4.1.1.19). Genes: speA (W5S_4049, A0A0H3IAC9)
  L-arginine + H(+) = agmatine + CO2 [RHEA:17641]
